Pathway: Riboflavin metabolism - Spiribacter sp. 2438
KEGG pathway spiz00740
Organism: Spiribacter sp. 2438 (Prokaryotes > Bacteria > other Gammaproteobacteria > Spiribacter)
Derived from the reference map by orthology, which does not show that the pathway is active here.
Class: Metabolism > Metabolism of cofactors and vitamins

Riboflavin biosynthesis, plants and bacteria, GTP => riboflavin/FMN/FAD (module M00125, complete in this genome)
(1) GTP => 2,5-Diamino-6-(5-phospho-D-ribosylamino)pyrimidin-4(3H)-one. GTP + 4 H2O <=> Formate + 2,5-Diamino-6-(5-phospho-D-ribosylamino)pyrimidin-4(3H)-one + 2 Orthophosphate (R00425, EC 3.5.4.25). Catalysed by GTP cyclohydrolase II: ribA (GJ672_06880), ribA (GJ672_08805); 3,4-dihydroxy 2-butanone 4-phosphate synthase / GTP cyclohydrolase II: ribB (GJ672_02340).
(2) 2,5-Diamino-6-(5-phospho-D-ribosylamino)pyrimidin-4(3H)-one => 5-Amino-6-(5'-phosphoribosylamino)uracil. 2,5-Diamino-6-(5-phospho-D-ribosylamino)pyrimidin-4(3H)-one + H2O <=> 5-Amino-6-(5'-phosphoribosylamino)uracil + Ammonia (R03459, EC 3.5.4.26). Catalysed by diaminohydroxyphosphoribosylaminopyrimidine deaminase / 5-amino-6-(5-phosphoribosylamino)uracil reductase: ribD (GJ672_02330).
(3) 5-Amino-6-(5'-phosphoribosylamino)uracil => 5-Amino-6-(5'-phospho-D-ribitylamino)uracil. 5-Amino-6-(5'-phospho-D-ribitylamino)uracil + NADP+ <=> 5-Amino-6-(5'-phosphoribosylamino)uracil + NADPH + H+ (R03458, EC 1.1.1.193). Catalysed by diaminohydroxyphosphoribosylaminopyrimidine deaminase / 5-amino-6-(5-phosphoribosylamino)uracil reductase: ribD.
(4) 5-Amino-6-(5'-phospho-D-ribitylamino)uracil => 5-Amino-6-(1-D-ribitylamino)uracil. 5-Amino-6-(5'-phospho-D-ribitylamino)uracil + H2O <=> 5-Amino-6-(1-D-ribitylamino)uracil + Orthophosphate (R07280, EC 3.1.3.104). Catalysed by FMN hydrolase / 5-amino-6-(5-phospho-D-ribitylamino)uracil phosphatase: GJ672_07125.
(5) New starting compound: D-Ribulose 5-phosphate => L-3,4-Dihydroxybutan-2-one 4-phosphate. D-Ribulose 5-phosphate <=> L-3,4-Dihydroxybutan-2-one 4-phosphate + Formate (R07281, EC 4.1.99.12). Catalysed by 3,4-dihydroxy 2-butanone 4-phosphate synthase / GTP cyclohydrolase II: ribB.
(6) 5-Amino-6-(1-D-ribitylamino)uracil + L-3,4-Dihydroxybutan-2-one 4-phosphate => 6,7-Dimethyl-8-(D-ribityl)lumazine. 5-Amino-6-(1-D-ribitylamino)uracil + L-3,4-Dihydroxybutan-2-one 4-phosphate <=> 6,7-Dimethyl-8-(D-ribityl)lumazine + 2 H2O + Orthophosphate (R04457, EC 2.5.1.78). Catalysed by 6,7-dimethyl-8-ribityllumazine synthase: ribE (GJ672_02345).
(7) 6,7-Dimethyl-8-(D-ribityl)lumazine => Riboflavin. 2 6,7-Dimethyl-8-(D-ribityl)lumazine <=> Riboflavin + 5-Amino-6-(1-D-ribitylamino)uracil (R00066, EC 2.5.1.9). Catalysed by riboflavin synthase: GJ672_02335.
(8) Riboflavin => FMN. ATP + Riboflavin <=> ADP + FMN (R00549, EC 2.7.1.26). Catalysed by riboflavin kinase / FMN adenylyltransferase: GJ672_07560.
(9) FMN => FAD. ATP + FMN <=> Diphosphate + FAD (R00161, EC 2.7.7.2). Catalysed by riboflavin kinase / FMN adenylyltransferase: GJ672_07560.

Further reactions
* FMN => Riboflavin. FMN + H2O <=> Riboflavin + Orthophosphate (R00548, EC 3.1.3.102). Catalysed by FMN hydrolase / 5-amino-6-(5-phospho-D-ribitylamino)uracil phosphatase: GJ672_07125.
* Dimethylallyl phosphate + Reduced FMN => Prenylated FMNH2. Dimethylallyl phosphate + Reduced FMN <=> Prenylated FMNH2 + Orthophosphate (R11225, EC 2.5.1.129). Catalysed by flavin prenyltransferase: GJ672_08610.
* Dimethylallyl diphosphate => Dimethylallyl phosphate. Dimethylallyl diphosphate + H2O <=> Dimethylallyl phosphate + Orthophosphate (R12896, EC 3.6.1.-). Catalysed by ADP-ribose diphosphatase: GJ672_04305.

Modules complete in this genome
* Riboflavin biosynthesis, plants and bacteria, GTP => riboflavin/FMN/FAD (M00125)
